One subsystem of AGORA2 Lachnospiraceae nov ERR2221389, a genome-scale metabolic model of Lachnospiraceae nov ERR2221389, version 2.01: 10 reactions and 13 genes.
Reactions are grouped by the subsystem they have in other AGORA2 strains.

1. L-arabinitol:NADP oxidoreductase, EC 1.1.1.21
   L-arabinitol + NADP+ ⇌ L-arabinose + H+ + NADPH  (cytoplasm)
   Genes: ERR2221389.contigs.RAST.CDS.1895 or ERR2221389.contigs.RAST.CDS.1897 or ERR2221389.contigs.RAST.CDS.4951 or ERR2221389.contigs.RAST.CDS.5811

2. L-arabinose isomerase, EC 5.3.1.4
   L-arabinose ⇌ L-Ribulose  (cytoplasm)
   Genes: ERR2221389.contigs.RAST.CDS.5514

3. glucuronate isomerase (D-glucuronate), EC 5.3.1.12
   D-glucuronate ⇌ D-Fructuronate  (cytoplasm)
   Genes: ERR2221389.contigs.RAST.CDS.4450

4. Mannonate oxidoreductase, EC 1.1.1.57
   D-Mannonate + NAD+ ⇌ D-Fructuronate + H+ + NADH  (cytoplasm)
   Genes: ERR2221389.contigs.RAST.CDS.4118

5. glucuronate isomerase (D-galacturonate), EC 5.3.1.12
   D-Galacturonate ⇌ D-Tagaturonate  (cytoplasm)
   Genes: ERR2221389.contigs.RAST.CDS.4450

6. D-mannonate hydrolyase, EC 4.2.1.8
   D-Mannonate → 2-Dehydro-3-deoxy-D-gluconate + H2O  (cytoplasm)
   Genes: ERR2221389.contigs.RAST.CDS.4117

7. 2-dehydro-3-deoxygluconokinase, EC 2.7.1.178, 2.7.1.45
   2-Dehydro-3-deoxy-D-gluconate + ATP → 2-Dehydro-3-deoxy-D-gluconate 6-phosphate + ADP + H+  (cytoplasm)
   Genes: ERR2221389.contigs.RAST.CDS.4879

8. L-ribulose-phosphate 4-epimerase, EC 5.1.3.4
   L-Ribulose 5-phosphate ⇌ D-xylulose 5-phosphate(2-)  (cytoplasm)
   Genes: ERR2221389.contigs.RAST.CDS.969 or ERR2221389.contigs.RAST.CDS.4139

9. Rhamnulokinase, EC 2.7.1.5
   ATP + L-xylulose ⇌ ADP + H+ + L-Xylulose 1-phosphate  (cytoplasm)
   Genes: ERR2221389.contigs.RAST.CDS.2631 or ERR2221389.contigs.RAST.CDS.928

10. UDPglucoseNAD+ oxidoreductase, EC 1.1.1.22
   H2O + 2 NAD+ + UDPglucose ⇌ 3 H+ + 2 NADH + UDP-D-glucuronate  (cytoplasm)

Genes: ERR2221389.contigs.RAST.CDS.1895, ERR2221389.contigs.RAST.CDS.1897, ERR2221389.contigs.RAST.CDS.4951, ERR2221389.contigs.RAST.CDS.5811, ERR2221389.contigs.RAST.CDS.5514, ERR2221389.contigs.RAST.CDS.4879, ERR2221389.contigs.RAST.CDS.4450, ERR2221389.contigs.RAST.CDS.4118, ERR2221389.contigs.RAST.CDS.4117, ERR2221389.contigs.RAST.CDS.969, ERR2221389.contigs.RAST.CDS.4139, ERR2221389.contigs.RAST.CDS.2631, ERR2221389.contigs.RAST.CDS.928

Subsystem: Pentose and glucuronate interconversions